AGORA2 Bacteroides coprophilus DSM 18228: Unassigned
Organism: Bacteroides coprophilus DSM 18228
4 reactions and 4 genes.

reaction | equation | compartment | EC | gene rule | PMID
Oxaloacetate Decarboxylase | H+ + Oxaloacetate => CO2 + Pyruvate | cytosol | 1.1.1.38, 1.1.1.40, 4.1.1.-, 4.1.1.3 | 547042.5.peg.2962 and 547042.5.peg.2964 | -
ATP:(R)-Glycerate 3-Phosphotransferase Ec:2.7.1.31 | ATP + D-glycerate => 3-Phospho-D-glycerate + ADP + H+ | cytosol | 2.7.1.31 | 547042.5.peg.417 | -
Isocitrate:NADP+ Oxidoreductase (Decarboxylating) Ec:1.1.1.42 | Isocitrate + NADP+ <=> oxalatosuccinate(3-) + H+ + NADPH | cytosol | 1.1.1.42 | 547042.5.peg.750 | -
Oxalosuccinate:NADP+ Oxidoreductase (Decarboxylating) Ec:1.1.1.42 | oxalatosuccinate(3-) + H+ => 2-Oxoglutarate + CO2 | cytosol | 1.1.1.42 | 547042.5.peg.750 | -